Pathway: Folate biosynthesis - Scytonema sp. HK-05
KEGG pathway scyt00790
Organism: Scytonema sp. HK-05 (Prokaryotes > Bacteria > Cyanobacteriota > Scytonema)
Genes are placed on KEGG's reference pathway by orthology. The organism may not use every step.
Class: Metabolism > Metabolism of cofactors and vitamins

PreQ1 biosynthesis, GTP => 7-Aminomethyl-7-deazaguanine (module M00988, complete in this genome)
(1) GTP => Formamidopyrimidine nucleoside triphosphate. GTP + H2O <=> Formamidopyrimidine nucleoside triphosphate (R00428, EC 3.5.4.16). Catalysed by GTP cyclohydrolase IA: folE (SAMD_09370).
(2) Formamidopyrimidine nucleoside triphosphate => 2,5-Diaminopyrimidine nucleoside triphosphate. Formamidopyrimidine nucleoside triphosphate + H2O <=> 2,5-Diaminopyrimidine nucleoside triphosphate + Formate (R05046, EC 3.5.4.16). Catalysed by GTP cyclohydrolase IA: folE.
(3) 2,5-Diaminopyrimidine nucleoside triphosphate <=> 2,5-Diamino-6-(5'-triphosphoryl-3',4'-trihydroxy-2'-oxopentyl)-amino-4-oxopyrimidine (R05048, EC 3.5.4.16). Catalysed by GTP cyclohydrolase IA: folE.
(4) 2,5-Diamino-6-(5'-triphosphoryl-3',4'-trihydroxy-2'-oxopentyl)-amino-4-oxopyrimidine => 7,8-Dihydroneopterin 3'-triphosphate. 7,8-Dihydroneopterin 3'-triphosphate + H2O <=> 2,5-Diamino-6-(5'-triphosphoryl-3',4'-trihydroxy-2'-oxopentyl)-amino-4-oxopyrimidine (R04639, EC 3.5.4.16). Catalysed by GTP cyclohydrolase IA: folE.
(5) 7,8-Dihydroneopterin 3'-triphosphate => 6-Carboxy-5,6,7,8-tetrahydropterin. 7,8-Dihydroneopterin 3'-triphosphate + H2O <=> 6-Carboxy-5,6,7,8-tetrahydropterin + Acetaldehyde + Triphosphate (R09959, EC 4.1.2.50). Catalysed by 6-pyruvoyltetrahydropterin/6-carboxytetrahydropterin synthase: SAMD_60860.
(6) 6-Carboxy-5,6,7,8-tetrahydropterin => 7-Carboxy-7-carbaguanine. 6-Carboxy-5,6,7,8-tetrahydropterin <=> 7-Carboxy-7-carbaguanine + Ammonia (R10002, EC 4.3.99.3). Catalysed by 7-carboxy-7-deazaguanine synthase: SAMD_47130.
(7) 7-Carboxy-7-carbaguanine => 7-Cyano-7-carbaguanine. 2 ATP + Ammonia + 7-Carboxy-7-carbaguanine <=> 2 AMP + 2 Diphosphate + 7-Cyano-7-carbaguanine (R09978, EC 6.3.4.20). Catalysed by 7-cyano-7-deazaguanine synthase: SAMD_52390.
(8) 7-Cyano-7-carbaguanine => 7-Aminomethyl-7-carbaguanine. 7-Aminomethyl-7-carbaguanine + 2 NADP+ <=> 7-Cyano-7-carbaguanine + 2 NADPH + 2 H+ (R07605, EC 1.7.1.13). Catalysed by 7-cyano-7-deazaguanine reductase: SAMD_68680.

Molybdenum cofactor biosynthesis, GTP => molybdenum cofactor (module M00880, complete in this genome)
(1) GTP => (8S)-3',8-Cyclo-7,8-dihydroguanosine 5'-triphosphate. GTP + S-Adenosyl-L-methionine + Reduced acceptor <=> (8S)-3',8-Cyclo-7,8-dihydroguanosine 5'-triphosphate + 5'-Deoxyadenosine + L-Methionine + Acceptor (R09394, EC 4.1.99.22). Catalysed by GTP 3',8-cyclase: SAMD_09230.
(2) (8S)-3',8-Cyclo-7,8-dihydroguanosine 5'-triphosphate => Precursor Z. (8S)-3',8-Cyclo-7,8-dihydroguanosine 5'-triphosphate + H2O <=> Precursor Z + Diphosphate (R11372, EC 4.6.1.17). Catalysed by cyclic pyranopterin monophosphate synthase: SAMD_39800.
(3) Precursor Z => Molybdopterin. Precursor Z + 2 Thiocarboxy-[sulfur-carrier protein] <=> Molybdopterin + 2 Sulfur-carrier protein (R09395, EC 2.8.1.12). Catalysed by molybdopterin synthase catalytic subunit: SAMD_75160.
(4) Molybdopterin => Adenylated molybdopterin. ATP + Molybdopterin <=> Diphosphate + Adenylated molybdopterin (R09726, EC 2.7.7.75). Catalysed by molybdopterin adenylyltransferase: SAMD_24970.
(5) Adenylated molybdopterin => Molybdoenzyme molybdenum cofactor. Adenylated molybdopterin + Molybdate <=> Molybdoenzyme molybdenum cofactor + AMP + H2O (R09735, EC 2.10.1.1). Catalysed by molybdopterin molybdotransferase: SAMD_01500.

Tetrahydrofolate biosynthesis, GTP => THF (module M00126, partly present)
(1) GTP => Formamidopyrimidine nucleoside triphosphate. Reaction R00428 (folE), as in step 1 of module M00988.
(2) Formamidopyrimidine nucleoside triphosphate => 2,5-Diaminopyrimidine nucleoside triphosphate. Reaction R05046 (folE), as in step 2 of module M00988.
(3) 2,5-Diaminopyrimidine nucleoside triphosphate => 2,5-Diamino-6-(5'-triphosphoryl-3',4'-trihydroxy-2'-oxopentyl)-amino-4-oxopyrimidine. Reaction R05048 (folE), as in step 3 of module M00988.
(4) 2,5-Diamino-6-(5'-triphosphoryl-3',4'-trihydroxy-2'-oxopentyl)-amino-4-oxopyrimidine => 7,8-Dihydroneopterin 3'-triphosphate. Reaction R04639 (folE), as in step 4 of module M00988.
(5) 7,8-Dihydroneopterin 3'-triphosphate => Dihydroneopterin phosphate. Reaction R04638. No gene is listed for this step.
(6) Dihydroneopterin phosphate => 7,8-Dihydroneopterin. Reaction R04621. No gene is listed for this step.
  Alternative to steps 5-6: 7,8-Dihydroneopterin 3'-triphosphate => 7,8-Dihydroneopterin. 7,8-Dihydroneopterin 3'-triphosphate + 3 H2O <=> 7,8-Dihydroneopterin + 3 Orthophosphate (R04620, EC 3.1.3.1). Catalysed by alkaline phosphatase D: SAMD_01570, SAMD_38710, SAMD_46580, SAMD_49010.
(7) 7,8-Dihydroneopterin => 6-(Hydroxymethyl)-7,8-dihydropterin. 7,8-Dihydroneopterin <=> Glycolaldehyde + 6-(Hydroxymethyl)-7,8-dihydropterin (R03504, EC 4.1.2.25). Catalysed by 7,8-dihydroneopterin aldolase/epimerase/oxygenase: SAMD_04450.
(8) 6-(Hydroxymethyl)-7,8-dihydropterin => 6-Hydroxymethyl-7,8-dihydropterin diphosphate. ATP + 6-(Hydroxymethyl)-7,8-dihydropterin <=> AMP + 6-Hydroxymethyl-7,8-dihydropterin diphosphate (R03503, EC 2.7.6.3). Catalysed by 2-amino-4-hydroxy-6-hydroxymethyldihydropteridine diphosphokinase: SAMD_01980.
(9) From the product of step 7: 6-(Hydroxymethyl)-7,8-dihydropterin => Dihydropteroate. 6-(Hydroxymethyl)-7,8-dihydropterin + 4-Aminobenzoate <=> Dihydropteroate + H2O (R03066, EC 2.5.1.15). Catalysed by dihydropteroate synthase: SAMD_42980.
(10) From the product of step 8: 6-Hydroxymethyl-7,8-dihydropterin diphosphate => Dihydropteroate. 6-Hydroxymethyl-7,8-dihydropterin diphosphate + 4-Aminobenzoate <=> Diphosphate + Dihydropteroate (R03067, EC 2.5.1.15). Catalysed by dihydropteroate synthase: SAMD_42980.
(11) Dihydropteroate => Dihydrofolate. ATP + Dihydropteroate + L-Glutamate <=> ADP + Orthophosphate + Dihydrofolate (R02237, EC 6.3.2.12, 6.3.2.17). Catalysed by dihydrofolate synthase / folylpolyglutamate synthase: SAMD_36360.
(12) Dihydrofolate <=> Tetrahydrofolate. Reaction R00936 or R00939. No gene is listed for this step.

Further reactions
  GTP => 2,5-Diamino-6-(5-phospho-D-ribosylamino)pyrimidin-4(3H)-one. GTP + 4 H2O <=> Formate + 2,5-Diamino-6-(5-phospho-D-ribosylamino)pyrimidin-4(3H)-one + 2 Orthophosphate (R00425, EC 3.5.4.25). Catalysed by 3,4-dihydroxy 2-butanone 4-phosphate synthase / GTP cyclohydrolase II: SAMD_32640.
  7,8-Dihydroneopterin 3'-triphosphate => 6-Pyruvoyltetrahydropterin. 7,8-Dihydroneopterin 3'-triphosphate <=> 6-Pyruvoyltetrahydropterin + Triphosphate (R04286, EC 4.2.3.12). Catalysed by 6-pyruvoyltetrahydropterin/6-carboxytetrahydropterin synthase: SAMD_60860.
  7,8-Dihydroneopterin => 7,8-Dihydroxanthopterin. 7,8-Dihydroneopterin + Oxygen <=> 7,8-Dihydroxanthopterin + Formate + Glycolaldehyde (R11037, EC 1.13.11.81). Catalysed by 7,8-dihydroneopterin aldolase/epimerase/oxygenase: SAMD_04450.
  7,8-Dihydroneopterin <=> 7,8-Dihydromonapterin (R11073, EC 5.1.99.8). Catalysed by 7,8-dihydroneopterin aldolase/epimerase/oxygenase: SAMD_04450.
  Tetrahydrofolate <=> THF-L-glutamate. ATP + Tetrahydrofolate + L-Glutamate <=> ADP + Orthophosphate + THF-L-glutamate (R00942, EC 6.3.2.17). Catalysed by dihydrofolate synthase / folylpolyglutamate synthase: SAMD_36360.
  4a-Hydroxytetrahydrobiopterin => Dihydrobiopterin. 4a-Hydroxytetrahydrobiopterin <=> Dihydrobiopterin + H2O (R04734, EC 4.2.1.96). Catalysed by 4a-hydroxytetrahydrobiopterin dehydratase: phhB (SAMD_60810).
  Molybdoenzyme molybdenum cofactor => Guanylyl molybdenum cofactor. Molybdoenzyme molybdenum cofactor + GTP <=> Guanylyl molybdenum cofactor + Diphosphate (R11581, EC 2.7.7.77). Catalysed by molybdenum cofactor guanylyltransferase: SAMD_30670.
  Molybdoenzyme molybdenum cofactor => Cytidylyl molybdenum cofactor. Molybdoenzyme molybdenum cofactor + CTP <=> Cytidylyl molybdenum cofactor + Diphosphate (R11582, EC 2.7.7.76). Catalysed by molybdenum cofactor cytidylyltransferase: SAMD_26800.
  Chorismate => 4-Amino-4-deoxychorismate. Chorismate + L-Glutamine <=> 4-Amino-4-deoxychorismate + L-Glutamate (R01716, EC 2.6.1.85). Catalysed by para-aminobenzoate synthetase component I: SAMD_20000.
  4-Amino-4-deoxychorismate => 4-Aminobenzoate. 4-Amino-4-deoxychorismate <=> 4-Aminobenzoate + Pyruvate (R05553, EC 4.1.3.38). Catalysed by 4-amino-4-deoxychorismate lyase: SAMD_37180.
  THF-polyglutamate <=> THF-polyglutamate. ATP + THF-polyglutamate(n) + L-Glutamate <=> ADP + Orthophosphate + THF-polyglutamate(n+1) (R04241, EC 6.3.2.17). Catalysed by dihydrofolate synthase / folylpolyglutamate synthase: SAMD_36360.

Modules complete in this genome
  Molybdenum cofactor biosynthesis, GTP => molybdenum cofactor (M00880)
  PreQ1 biosynthesis, GTP => 7-Aminomethyl-7-deazaguanine (M00988)
